Glycerolipid metabolism - Streptomyces tubercidicus
KEGG pathway stud00561
Organism: Streptomyces tubercidicus (Prokaryotes > Bacteria > Actinomycetota > Streptomyces)
The steps and any description are KEGG's general ones. This genome's genes are matched to them by orthology.
Class: Metabolism > Lipid metabolism

[Reactions]
* 1-Acyl-sn-glycerol 3-phosphate => Phosphatidate. Phosphatidate + CoA <=> 1-Acyl-sn-glycerol 3-phosphate + Acyl-CoA (R02241, EC 2.3.1.51). Catalysed by 1-acyl-sn-glycerol-3-phosphate acyltransferase: STRTU_000365, STRTU_005279, STRTU_005642, STRTU_005870.
* sn-Glycerol 3-phosphate => Glycerol. sn-Glycerol 3-phosphate + H2O <=> Glycerol + Orthophosphate (R00841, EC 3.1.3.21). Catalysed by glycerol-1-phosphatase: STRTU_005607.
* Glycerol => sn-Glycerol 3-phosphate. ATP + Glycerol <=> ADP + sn-Glycerol 3-phosphate (R00847, EC 2.7.1.30). Catalysed by glycerol kinase: STRTU_000517, glpK (STRTU_005769), glpK (STRTU_006295).
* Digalactosyl-diacylglycerol => 1,2-Diacyl-3-beta-D-galactosyl-sn-glycerol. Digalactosyl-diacylglycerol + H2O <=> 1,2-Diacyl-3-beta-D-galactosyl-sn-glycerol + D-Galactose (R04470, EC 3.2.1.22). Catalysed by alpha-galactosidase: STRTU_006114, STRTU_006244.
* Glycerone => Glycerone phosphate. Phosphoenolpyruvate + Glycerone <=> Pyruvate + Glycerone phosphate (R01012, EC 2.7.1.121). Catalysed by phosphoenolpyruvate---glycerone phosphotransferase subunit DhaK: dhaK (STRTU_006186); phosphoenolpyruvate---glycerone phosphotransferase subunit DhaL: dhaL (STRTU_006185); phosphoenolpyruvate---glycerone phosphotransferase subunit DhaM: dhaM (STRTU_006184).
* D-Glyceraldehyde <=> D-Glycerate. D-Glyceraldehyde + NAD+ + H2O <=> D-Glycerate + NADH + H+ (R01752, EC 1.2.1.3). Catalysed by aldehyde dehydrogenase (NAD+): STRTU_002559, STRTU_003068, STRTU_005024, STRTU_005692.
* D-Glycerate => 2-Phospho-D-glycerate. D-Glycerate + ATP <=> 2-Phospho-D-glycerate + ADP (R08572, EC 2.7.1.165). Catalysed by glycerate 2-kinase: STRTU_001174.
* Glycerol <=> D-Glyceraldehyde. Glycerol + NADP+ <=> D-Glyceraldehyde + NADPH + H+ (R01041, EC 1.1.1.2). Catalysed by alcohol dehydrogenase (NADP+): STRTU_003280.
